One subsystem of Gut microbiome atlas model msp_1839, a genome-scale metabolic model of unclassified Muribaculaceae (metagenomic species pangenome msp_1839): 4 reactions.
The model file names no subsystems; reactions are grouped by the subsystem or pathway that their identifiers have in BiGG, VMH, KEGG or MetaCyc, so a group may be only a fragment of its pathway.

- H2O + 3-phosphoadenylylsulfate → Phosphate + H+ + APS in the cytosol. 3'-Phospho-5'-adenylyl sulfate 3'(2')-phosphohydrolase (EC 3.1.3.7), no gene assigned.
- H2O + O2 + S → H+ + Sulfite in the cytosol. Sulfur:oxygen oxidoreductase (EC 1.13.11.18), no gene assigned.
- H2O + O2 + Sulfite → H2O2 + Sulfate + H+ in the cytosol. Sulfite:oxygen oxidoreductase (EC 1.8.3.1), no gene assigned.
- 3 NADPH + 4 H+ + Sulfite → 3 H2O + 3 NADP + H2S in the cytosol. hydrogen-sulfide:NADP+ oxidoreductase (EC 1.8.1.2, 1.8.2.2), no gene assigned.

Subsystem: Sulfur metabolism